Organism: Glycine max
Source: PlantRegMap (part 3 of 4)
Method: promoter scan with the factor's binding motif, no further support

Genes with the motif in their promoter, continued:
Glyma.10G218500 Glyma.10G220000 Glyma.10G220700 Glyma.10G220800 Glyma.10G221400 Glyma.10G222200 Glyma.10G222900 Glyma.10G223500 Glyma.10G223800 Glyma.10G224100 Glyma.10G225200 Glyma.10G226000 Glyma.10G226700 Glyma.10G227800 Glyma.10G229900 Glyma.10G233200 Glyma.10G233400 Glyma.10G234100 Glyma.10G234200 Glyma.10G235700 Glyma.10G236900 Glyma.10G237400 Glyma.10G238000 Glyma.10G238200 Glyma.10G239200
Glyma.10G239600 Glyma.10G240300 Glyma.10G241300 Glyma.10G242100 Glyma.10G242200 Glyma.10G242500 Glyma.10G242600 Glyma.10G243000 Glyma.10G243200 Glyma.10G243900 Glyma.10G244400 Glyma.10G244600 Glyma.10G245100 Glyma.10G246400 Glyma.10G247700 Glyma.10G249200 Glyma.10G250100 Glyma.10G250500 Glyma.10G251100 Glyma.10G251300 Glyma.10G253700 Glyma.10G254000 Glyma.10G254700 Glyma.10G255000 Glyma.10G255100
Glyma.10G255400 Glyma.10G255700 Glyma.10G256200 Glyma.10G257000 Glyma.10G257600 Glyma.10G257800 Glyma.10G258400 Glyma.10G258700 Glyma.10G259000 Glyma.10G259200 Glyma.10G259300 Glyma.10G259500 Glyma.10G259700 Glyma.10G259900 Glyma.10G260300 Glyma.10G260700 Glyma.10G264600 Glyma.10G266000 Glyma.10G267900 Glyma.10G269300 Glyma.10G270000 Glyma.10G270700 Glyma.10G271000 Glyma.10G271500 Glyma.10G272700
Glyma.10G272800 Glyma.10G274300 Glyma.10G275800 Glyma.10G276600 Glyma.10G276900 Glyma.10G278800 Glyma.10G279900 Glyma.10G280000 Glyma.10G281300 Glyma.10G283000 Glyma.10G283800 Glyma.10G284200 Glyma.10G284300 Glyma.10G284400 Glyma.10G284800 Glyma.10G285500 Glyma.10G285800 Glyma.10G285900 Glyma.10G286000 Glyma.10G286300 Glyma.10G288300 Glyma.10G288400 Glyma.10G288500 Glyma.10G289900 Glyma.10G291900
Glyma.10G292100 Glyma.10G292500 Glyma.10G294300 Glyma.10G295100 Glyma.10G295600 Glyma.10G296200 Glyma.10G296600 Glyma.10G296700 Glyma.10G297900 Glyma.10G298100 Glyma.10G298300 Glyma.10G298900 Glyma.11G000500 Glyma.11G002200 Glyma.11G002500 Glyma.11G003900 Glyma.11G004000 Glyma.11G004300 Glyma.11G004600 Glyma.11G005500 Glyma.11G006100 Glyma.11G006200 Glyma.11G006600 Glyma.11G007200 Glyma.11G007500
Glyma.11G007700 Glyma.11G007800 Glyma.11G008600 Glyma.11G012700 Glyma.11G012800 Glyma.11G014100 Glyma.11G014300 Glyma.11G014600 Glyma.11G015600 Glyma.11G015700 Glyma.11G016600 Glyma.11G017100 Glyma.11G017500 Glyma.11G019700 Glyma.11G019800 Glyma.11G020100 Glyma.11G020500 Glyma.11G021000 Glyma.11G022700 Glyma.11G023200 Glyma.11G024900 Glyma.11G026400 Glyma.11G026500 Glyma.11G027200 Glyma.11G027300
Glyma.11G028800 Glyma.11G029300 Glyma.11G030600 Glyma.11G031000 Glyma.11G031200 Glyma.11G031400 Glyma.11G032000 Glyma.11G032100 Glyma.11G032400 Glyma.11G035100 Glyma.11G035200 Glyma.11G035800 Glyma.11G036700 Glyma.11G038800 Glyma.11G039100 Glyma.11G039800 Glyma.11G040000 Glyma.11G040900 Glyma.11G041300 Glyma.11G042000 Glyma.11G043900 Glyma.11G044700 Glyma.11G045800 Glyma.11G046000 Glyma.11G046100
Glyma.11G046200 Glyma.11G046300 Glyma.11G046900 Glyma.11G047300 Glyma.11G047600 Glyma.11G048100 Glyma.11G049100 Glyma.11G049200 Glyma.11G050000 Glyma.11G050100 Glyma.11G050300 Glyma.11G050900 Glyma.11G051400 Glyma.11G052000 Glyma.11G052200 Glyma.11G052500 Glyma.11G052600 Glyma.11G053300 Glyma.11G053500 Glyma.11G054000 Glyma.11G054200 Glyma.11G057100 Glyma.11G058300 Glyma.11G058800 Glyma.11G059100
Glyma.11G059200 Glyma.11G059900 Glyma.11G060200 Glyma.11G061000 Glyma.11G063800 Glyma.11G064300 Glyma.11G064700 Glyma.11G065700 Glyma.11G067800 Glyma.11G068500 Glyma.11G068700 Glyma.11G070000 Glyma.11G071500 Glyma.11G071600 Glyma.11G072600 Glyma.11G073600 Glyma.11G074600 Glyma.11G079600 Glyma.11G080400 Glyma.11G081300 Glyma.11G082300 Glyma.11G083300 Glyma.11G084900 Glyma.11G086500 Glyma.11G087200
Glyma.11G087600 Glyma.11G088200 Glyma.11G088300 Glyma.11G089000 Glyma.11G091200 Glyma.11G091300 Glyma.11G093400 Glyma.11G095300 Glyma.11G095800 Glyma.11G096000 Glyma.11G096600 Glyma.11G096700 Glyma.11G098600 Glyma.11G098700 Glyma.11G101500 Glyma.11G101700 Glyma.11G102300 Glyma.11G105400 Glyma.11G108000 Glyma.11G109600 Glyma.11G109700 Glyma.11G110400 Glyma.11G113500 Glyma.11G113600 Glyma.11G114400
Glyma.11G115300 Glyma.11G115900 Glyma.11G117100 Glyma.11G117400 Glyma.11G118600 Glyma.11G119200 Glyma.11G120600 Glyma.11G123100 Glyma.11G125200 Glyma.11G125700 Glyma.11G125900 Glyma.11G127300 Glyma.11G127800 Glyma.11G128000 Glyma.11G130800 Glyma.11G131700 Glyma.11G132700 Glyma.11G133100 Glyma.11G133200 Glyma.11G133800 Glyma.11G136000 Glyma.11G136900 Glyma.11G137000 Glyma.11G138500 Glyma.11G141500
Glyma.11G141600 Glyma.11G143800 Glyma.11G144300 Glyma.11G145300 Glyma.11G145600 Glyma.11G145800 Glyma.11G147600 Glyma.11G147700 Glyma.11G149100 Glyma.11G149800 Glyma.11G149900 Glyma.11G152600 Glyma.11G154100 Glyma.11G155300 Glyma.11G155400 Glyma.11G155500 Glyma.11G156600 Glyma.11G157400 Glyma.11G159700 Glyma.11G159800 Glyma.11G159900 Glyma.11G160400 Glyma.11G162500 Glyma.11G165700 Glyma.11G167200
Glyma.11G167300 Glyma.11G167600 Glyma.11G167900 Glyma.11G168700 Glyma.11G169900 Glyma.11G171500 Glyma.11G172500 Glyma.11G174000 Glyma.11G175200 Glyma.11G175600 Glyma.11G176900 Glyma.11G177100 Glyma.11G177700 Glyma.11G177800 Glyma.11G177900 Glyma.11G178100 Glyma.11G178200 Glyma.11G179000 Glyma.11G179800 Glyma.11G180000 Glyma.11G180100 Glyma.11G181400 Glyma.11G182000 Glyma.11G182500 Glyma.11G183600
Glyma.11G183900 Glyma.11G184000 Glyma.11G184300 Glyma.11G184800 Glyma.11G185300 Glyma.11G186000 Glyma.11G186200 Glyma.11G186400 Glyma.11G187500 Glyma.11G189300 Glyma.11G189500 Glyma.11G190500 Glyma.11G191100 Glyma.11G191900 Glyma.11G193700 Glyma.11G196200 Glyma.11G196300 Glyma.11G196400 Glyma.11G197300 Glyma.11G197800 Glyma.11G198300 Glyma.11G198900 Glyma.11G200900 Glyma.11G202600 Glyma.11G202700
Glyma.11G202900 Glyma.11G204300 Glyma.11G205600 Glyma.11G207100 Glyma.11G207400 Glyma.11G207700 Glyma.11G207800 Glyma.11G208000 Glyma.11G208700 Glyma.11G209500 Glyma.11G210000 Glyma.11G211100 Glyma.11G211700 Glyma.11G211900 Glyma.11G212100 Glyma.11G212500 Glyma.11G214000 Glyma.11G216000 Glyma.11G216600 Glyma.11G217500 Glyma.11G217900 Glyma.11G218900 Glyma.11G219500 Glyma.11G220200 Glyma.11G221400
Glyma.11G222000 Glyma.11G223200 Glyma.11G223500 Glyma.11G223600 Glyma.11G224600 Glyma.11G225200 Glyma.11G226000 Glyma.11G226400 Glyma.11G227300 Glyma.11G227700 Glyma.11G228000 Glyma.11G231400 Glyma.11G231800 Glyma.11G233300 Glyma.11G233900 Glyma.11G234400 Glyma.11G234700 Glyma.11G235900 Glyma.11G236200 Glyma.11G236900 Glyma.11G240900 Glyma.11G242700 Glyma.11G243600 Glyma.11G243700 Glyma.11G243900
Glyma.11G244000 Glyma.11G244700 Glyma.11G245200 Glyma.11G246200 Glyma.11G246300 Glyma.11G246500 Glyma.11G246700 Glyma.11G246800 Glyma.11G247900 Glyma.11G248400 Glyma.11G248900 Glyma.11G250500 Glyma.11G250600 Glyma.11G251600 Glyma.11G255800 Glyma.12G000200 Glyma.12G001400 Glyma.12G001800 Glyma.12G002900 Glyma.12G006700 Glyma.12G007300 Glyma.12G011000 Glyma.12G011100 Glyma.12G011400 Glyma.12G011600
Glyma.12G012000 Glyma.12G012300 Glyma.12G012900 Glyma.12G013300 Glyma.12G014000 Glyma.12G014900 Glyma.12G015000 Glyma.12G015200 Glyma.12G015500 Glyma.12G015700 Glyma.12G018800 Glyma.12G019500 Glyma.12G019700 Glyma.12G019900 Glyma.12G020500 Glyma.12G021000 Glyma.12G021800 Glyma.12G023300 Glyma.12G023900 Glyma.12G024400 Glyma.12G026000 Glyma.12G026400 Glyma.12G026900 Glyma.12G027200 Glyma.12G027600
Glyma.12G028200 Glyma.12G029200 Glyma.12G029700 Glyma.12G030100 Glyma.12G031000 Glyma.12G031200 Glyma.12G031300 Glyma.12G033200 Glyma.12G033600 Glyma.12G035500 Glyma.12G035700 Glyma.12G036300 Glyma.12G036400 Glyma.12G038600 Glyma.12G039600 Glyma.12G041400 Glyma.12G042800 Glyma.12G043100 Glyma.12G043600 Glyma.12G044900 Glyma.12G045300 Glyma.12G045700 Glyma.12G046800 Glyma.12G047400 Glyma.12G048700
Glyma.12G050200 Glyma.12G050500 Glyma.12G051400 Glyma.12G053100 Glyma.12G053500 Glyma.12G054100 Glyma.12G055000 Glyma.12G058800 Glyma.12G060100 Glyma.12G060500 Glyma.12G061000 Glyma.12G061800 Glyma.12G062300 Glyma.12G064300 Glyma.12G065000 Glyma.12G065200 Glyma.12G065600 Glyma.12G067200 Glyma.12G068100 Glyma.12G072700 Glyma.12G074300 Glyma.12G074900 Glyma.12G075100 Glyma.12G075600 Glyma.12G075700
Glyma.12G076000 Glyma.12G076500 Glyma.12G078200 Glyma.12G079000 Glyma.12G079200 Glyma.12G079400 Glyma.12G080000 Glyma.12G080700 Glyma.12G081300 Glyma.12G081600 Glyma.12G081900 Glyma.12G082400 Glyma.12G082500 Glyma.12G083100 Glyma.12G084000 Glyma.12G085700 Glyma.12G086000 Glyma.12G086700 Glyma.12G087100 Glyma.12G089300 Glyma.12G089900 Glyma.12G091900 Glyma.12G092200 Glyma.12G092500 Glyma.12G093600
Glyma.12G094600 Glyma.12G095700 Glyma.12G095900 Glyma.12G097200 Glyma.12G098000 Glyma.12G100500 Glyma.12G101000 Glyma.12G101500 Glyma.12G102200 Glyma.12G102300 Glyma.12G102600 Glyma.12G104200 Glyma.12G104400 Glyma.12G105200 Glyma.12G106600 Glyma.12G107900 Glyma.12G108200 Glyma.12G108500 Glyma.12G109000 Glyma.12G110700 Glyma.12G112200 Glyma.12G113100 Glyma.12G113300 Glyma.12G114000 Glyma.12G114200
Glyma.12G114500 Glyma.12G115000 Glyma.12G115200 Glyma.12G116100 Glyma.12G117000 Glyma.12G118100 Glyma.12G118500 Glyma.12G118600 Glyma.12G118900 Glyma.12G119800 Glyma.12G120600 Glyma.12G122300 Glyma.12G127800 Glyma.12G128400 Glyma.12G128700 Glyma.12G131100 Glyma.12G132000 Glyma.12G132400 Glyma.12G135800 Glyma.12G136900 Glyma.12G137200 Glyma.12G137700 Glyma.12G138300 Glyma.12G139100 Glyma.12G139200
Glyma.12G140800 Glyma.12G141000 Glyma.12G141100 Glyma.12G141400 Glyma.12G143800 Glyma.12G144800 Glyma.12G147800 Glyma.12G148100 Glyma.12G148500 Glyma.12G151500 Glyma.12G152000 Glyma.12G152600 Glyma.12G152900 Glyma.12G153700 Glyma.12G155900 Glyma.12G156300 Glyma.12G156600 Glyma.12G157500 Glyma.12G157700 Glyma.12G159300 Glyma.12G160800 Glyma.12G161000 Glyma.12G162200 Glyma.12G163000 Glyma.12G163800
Glyma.12G164300 Glyma.12G164500 Glyma.12G165100 Glyma.12G165200 Glyma.12G165400 Glyma.12G165700 Glyma.12G166100 Glyma.12G166600 Glyma.12G168000 Glyma.12G168400 Glyma.12G169800 Glyma.12G171300 Glyma.12G171900 Glyma.12G172100 Glyma.12G172400 Glyma.12G172500 Glyma.12G173400 Glyma.12G174800 Glyma.12G174900 Glyma.12G177600 Glyma.12G178300 Glyma.12G178400 Glyma.12G179300 Glyma.12G180600 Glyma.12G181000
Glyma.12G181200 Glyma.12G181400 Glyma.12G182800 Glyma.12G183700 Glyma.12G183900 Glyma.12G184000 Glyma.12G185300 Glyma.12G186200 Glyma.12G187600 Glyma.12G187700 Glyma.12G188100 Glyma.12G188700 Glyma.12G189300 Glyma.12G190600 Glyma.12G191600 Glyma.12G191900 Glyma.12G192900 Glyma.12G193200 Glyma.12G194100 Glyma.12G195400 Glyma.12G196000 Glyma.12G197000 Glyma.12G197800 Glyma.12G198400 Glyma.12G198700
Glyma.12G198800 Glyma.12G201200 Glyma.12G202600 Glyma.12G203100 Glyma.12G203700 Glyma.12G205600 Glyma.12G205800 Glyma.12G206500 Glyma.12G207500 Glyma.12G207600 Glyma.12G209200 Glyma.12G209600 Glyma.12G209800 Glyma.12G211200 Glyma.12G211700 Glyma.12G211900 Glyma.12G212500 Glyma.12G213800 Glyma.12G214100 Glyma.12G216800 Glyma.12G217300 Glyma.12G217600 Glyma.12G217800 Glyma.12G218300 Glyma.12G218400
Glyma.12G218700 Glyma.12G219000 Glyma.12G219700 Glyma.12G221500 Glyma.12G221700 Glyma.12G222100 Glyma.12G223100 Glyma.12G224200 Glyma.12G226100 Glyma.12G226300 Glyma.12G226400 Glyma.12G226500 Glyma.12G228300 Glyma.12G229400 Glyma.12G230000 Glyma.12G230100 Glyma.12G230600 Glyma.12G230700 Glyma.12G231200 Glyma.12G231300 Glyma.12G231500 Glyma.12G232600 Glyma.12G232900 Glyma.12G233200 Glyma.12G233700
Glyma.12G234200 Glyma.12G234300 Glyma.12G238000 Glyma.12G238200 Glyma.12G238300 Glyma.12G239600 Glyma.12G240400 Glyma.12G241200 Glyma.12G241800 Glyma.12G242100 Glyma.13G000100 Glyma.13G000900 Glyma.13G001400 Glyma.13G002100 Glyma.13G002200 Glyma.13G003100 Glyma.13G004800 Glyma.13G008700 Glyma.13G008800 Glyma.13G008900 Glyma.13G009500 Glyma.13G009700 Glyma.13G010300 Glyma.13G027600 Glyma.13G028600
Glyma.13G030500 Glyma.13G032200 Glyma.13G032400 Glyma.13G032500 Glyma.13G032600 Glyma.13G032900 Glyma.13G033300 Glyma.13G034200 Glyma.13G034900 Glyma.13G035400 Glyma.13G035800 Glyma.13G035900 Glyma.13G037200 Glyma.13G037300 Glyma.13G037400 Glyma.13G037600 Glyma.13G037700 Glyma.13G040300 Glyma.13G040900 Glyma.13G041300 Glyma.13G042100 Glyma.13G042700 Glyma.13G043900 Glyma.13G044900 Glyma.13G045300
Glyma.13G045700 Glyma.13G046600 Glyma.13G047300 Glyma.13G047700 Glyma.13G047800 Glyma.13G049000 Glyma.13G049400 Glyma.13G049700 Glyma.13G051600 Glyma.13G051700 Glyma.13G052700 Glyma.13G053500 Glyma.13G053700 Glyma.13G054300 Glyma.13G054800 Glyma.13G056200 Glyma.13G056700 Glyma.13G056900 Glyma.13G057700 Glyma.13G061700 Glyma.13G061900 Glyma.13G062100 Glyma.13G062800 Glyma.13G067300 Glyma.13G067800
Glyma.13G069200 Glyma.13G069500 Glyma.13G070100 Glyma.13G070600 Glyma.13G072100 Glyma.13G073500 Glyma.13G075300 Glyma.13G075700 Glyma.13G076200 Glyma.13G076300 Glyma.13G078700 Glyma.13G080400 Glyma.13G080900 Glyma.13G081300 Glyma.13G082000 Glyma.13G082100 Glyma.13G082500 Glyma.13G083900 Glyma.13G086900 Glyma.13G087900 Glyma.13G088100 Glyma.13G088200 Glyma.13G088300 Glyma.13G091200 Glyma.13G091300
Glyma.13G094200 Glyma.13G094500 Glyma.13G096800 Glyma.13G097600 Glyma.13G098500 Glyma.13G098800 Glyma.13G100200 Glyma.13G100400 Glyma.13G100800 Glyma.13G100900 Glyma.13G101700 Glyma.13G102600 Glyma.13G102700 Glyma.13G103400 Glyma.13G103700 Glyma.13G103800 Glyma.13G104500 Glyma.13G104700 Glyma.13G106300 Glyma.13G107400 Glyma.13G107700 Glyma.13G107800 Glyma.13G108300 Glyma.13G108600 Glyma.13G109000
Glyma.13G109700 Glyma.13G110500 Glyma.13G111100 Glyma.13G112200 Glyma.13G112600 Glyma.13G112900 Glyma.13G113200 Glyma.13G113500 Glyma.13G115700 Glyma.13G115900 Glyma.13G116200 Glyma.13G116400 Glyma.13G116500 Glyma.13G118600 Glyma.13G118900 Glyma.13G119100 Glyma.13G119600 Glyma.13G119700 Glyma.13G120000 Glyma.13G121600 Glyma.13G122300 Glyma.13G123300 Glyma.13G124200 Glyma.13G124500 Glyma.13G125000
Glyma.13G125200 Glyma.13G125700 Glyma.13G126500 Glyma.13G128700 Glyma.13G129200 Glyma.13G129300 Glyma.13G130100 Glyma.13G132500 Glyma.13G133300 Glyma.13G134100 Glyma.13G134700 Glyma.13G136500 Glyma.13G137000 Glyma.13G137200 Glyma.13G137700 Glyma.13G138200 Glyma.13G138500 Glyma.13G139500 Glyma.13G139600 Glyma.13G139700 Glyma.13G140400 Glyma.13G141300 Glyma.13G141700 Glyma.13G144000 Glyma.13G144400
Glyma.13G145800 Glyma.13G145900 Glyma.13G146100 Glyma.13G146300 Glyma.13G146400 Glyma.13G146700 Glyma.13G147300 Glyma.13G148400 Glyma.13G149200 Glyma.13G150000 Glyma.13G151600 Glyma.13G152100 Glyma.13G152300 Glyma.13G153000 Glyma.13G153500 Glyma.13G154500 Glyma.13G154800 Glyma.13G155400 Glyma.13G157800 Glyma.13G157900 Glyma.13G159800 Glyma.13G160000 Glyma.13G160500 Glyma.13G160800 Glyma.13G162000
Glyma.13G162800 Glyma.13G163000 Glyma.13G163300 Glyma.13G164000 Glyma.13G164300 Glyma.13G165200 Glyma.13G166100 Glyma.13G166200 Glyma.13G166500 Glyma.13G167100 Glyma.13G169200 Glyma.13G169500 Glyma.13G170500 Glyma.13G171000 Glyma.13G171100 Glyma.13G171600 Glyma.13G171700 Glyma.13G172700 Glyma.13G174000 Glyma.13G174100 Glyma.13G174500 Glyma.13G176800 Glyma.13G178300 Glyma.13G178800 Glyma.13G180000
Glyma.13G180300 Glyma.13G180700 Glyma.13G181200 Glyma.13G181900 Glyma.13G182500 Glyma.13G182600 Glyma.13G182900 Glyma.13G184800 Glyma.13G185000 Glyma.13G185400 Glyma.13G185700 Glyma.13G186500 Glyma.13G187200 Glyma.13G187700 Glyma.13G187900 Glyma.13G188600 Glyma.13G188700 Glyma.13G189200 Glyma.13G191300 Glyma.13G191800 Glyma.13G191900 Glyma.13G192700 Glyma.13G194500 Glyma.13G196200 Glyma.13G197200
Glyma.13G197500 Glyma.13G198500 Glyma.13G198800 Glyma.13G199200 Glyma.13G200800 Glyma.13G201500 Glyma.13G201700 Glyma.13G202500 Glyma.13G203800 Glyma.13G204600 Glyma.13G205800 Glyma.13G206800 Glyma.13G207900 Glyma.13G209600 Glyma.13G210200 Glyma.13G211100 Glyma.13G211500 Glyma.13G211800 Glyma.13G212000 Glyma.13G212400 Glyma.13G212500 Glyma.13G212800 Glyma.13G213800 Glyma.13G213900 Glyma.13G214100
Glyma.13G214600 Glyma.13G216300 Glyma.13G216400 Glyma.13G217200 Glyma.13G217700 Glyma.13G218100 Glyma.13G218200 Glyma.13G219800 Glyma.13G221300 Glyma.13G223300 Glyma.13G223500 Glyma.13G225000 Glyma.13G225200 Glyma.13G225700 Glyma.13G226400 Glyma.13G226700 Glyma.13G226900 Glyma.13G227700 Glyma.13G228000 Glyma.13G228100 Glyma.13G228700 Glyma.13G229100 Glyma.13G229200 Glyma.13G232100 Glyma.13G233500
Glyma.13G235300 Glyma.13G235400 Glyma.13G237000 Glyma.13G237400 Glyma.13G237900 Glyma.13G238100 Glyma.13G241300 Glyma.13G241500 Glyma.13G241900 Glyma.13G242500 Glyma.13G242700 Glyma.13G245600 Glyma.13G246800 Glyma.13G250600 Glyma.13G253100 Glyma.13G253700 Glyma.13G254800 Glyma.13G256200 Glyma.13G256300 Glyma.13G256400 Glyma.13G257000 Glyma.13G257100 Glyma.13G257500 Glyma.13G258700 Glyma.13G258800
Glyma.13G262500 Glyma.13G263000 Glyma.13G263100 Glyma.13G263200 Glyma.13G264400 Glyma.13G264700 Glyma.13G264800 Glyma.13G264900 Glyma.13G265000 Glyma.13G265400 Glyma.13G266500 Glyma.13G267000 Glyma.13G267200 Glyma.13G268600 Glyma.13G268900 Glyma.13G269500 Glyma.13G269600 Glyma.13G270500 Glyma.13G271500 Glyma.13G274300 Glyma.13G275300 Glyma.13G275400 Glyma.13G277300 Glyma.13G277400 Glyma.13G278300
Glyma.13G279900 Glyma.13G281700 Glyma.13G282000 Glyma.13G282200 Glyma.13G282300 Glyma.13G282400 Glyma.13G282800 Glyma.13G284100 Glyma.13G284200 Glyma.13G284400 Glyma.13G287900 Glyma.13G288200 Glyma.13G288800 Glyma.13G289300 Glyma.13G289900 Glyma.13G291700 Glyma.13G293100 Glyma.13G293800 Glyma.13G294800 Glyma.13G295000 Glyma.13G295400 Glyma.13G296200 Glyma.13G296300 Glyma.13G296500 Glyma.13G296900
Glyma.13G297100 Glyma.13G297300 Glyma.13G297500 Glyma.13G298000 Glyma.13G300100 Glyma.13G300200 Glyma.13G301300 Glyma.13G302300 Glyma.13G302700 Glyma.13G304000 Glyma.13G304100 Glyma.13G304200 Glyma.13G306100 Glyma.13G307600 Glyma.13G308200 Glyma.13G308600 Glyma.13G308700 Glyma.13G309200 Glyma.13G309700 Glyma.13G311000 Glyma.13G312400 Glyma.13G312500 Glyma.13G312800 Glyma.13G317000 Glyma.13G317300
Glyma.13G317400 Glyma.13G318700 Glyma.13G318800 Glyma.13G318900 Glyma.13G319900 Glyma.13G320200 Glyma.13G321400 Glyma.13G321900 Glyma.13G322200 Glyma.13G323000 Glyma.13G323300 Glyma.13G323500 Glyma.13G323900 Glyma.13G327100 Glyma.13G328000 Glyma.13G328800 Glyma.13G329300 Glyma.13G329400 Glyma.13G329500 Glyma.13G330500 Glyma.13G330800 Glyma.13G332300 Glyma.13G332700 Glyma.13G332900 Glyma.13G334400
Glyma.13G334700 Glyma.13G336300 Glyma.13G336400 Glyma.13G337800 Glyma.13G338700 Glyma.13G340900 Glyma.13G342400 Glyma.13G342700 Glyma.13G344000 Glyma.13G344200 Glyma.13G344400 Glyma.13G346200 Glyma.13G346500 Glyma.13G347200 Glyma.13G347600 Glyma.13G348100 Glyma.13G348200 Glyma.13G348900 Glyma.13G349100 Glyma.13G349900 Glyma.13G351400 Glyma.13G351800 Glyma.13G351900 Glyma.13G352000 Glyma.13G352300
Glyma.13G352600 Glyma.13G353600 Glyma.13G353800 Glyma.13G353900 Glyma.13G354300 Glyma.13G355100 Glyma.13G355300 Glyma.13G355600 Glyma.13G356100 Glyma.13G356800 Glyma.13G358300 Glyma.13G359000 Glyma.13G359500 Glyma.13G360900 Glyma.13G361000 Glyma.13G361500 Glyma.13G362100 Glyma.13G362400 Glyma.13G362800 Glyma.13G363600 Glyma.13G365100 Glyma.13G365200 Glyma.13G365400 Glyma.13G365500 Glyma.13G368200
Glyma.13G368300 Glyma.13G368800 Glyma.13G369100 Glyma.13G372000 Glyma.13G372300 Glyma.14G000700 Glyma.14G001500 Glyma.14G002400 Glyma.14G002700 Glyma.14G003400 Glyma.14G003600 Glyma.14G004100 Glyma.14G004200 Glyma.14G004500 Glyma.14G004600 Glyma.14G006500 Glyma.14G007000 Glyma.14G008000 Glyma.14G008300 Glyma.14G009000 Glyma.14G009600 Glyma.14G010000 Glyma.14G010700 Glyma.14G011000 Glyma.14G011600
Glyma.14G012400 Glyma.14G012500 Glyma.14G014600 Glyma.14G014900 Glyma.14G016700 Glyma.14G016900 Glyma.14G017000 Glyma.14G017800 Glyma.14G021600 Glyma.14G021900 Glyma.14G022000 Glyma.14G023000 Glyma.14G023600 Glyma.14G026200 Glyma.14G027000 Glyma.14G027600 Glyma.14G027700 Glyma.14G027800 Glyma.14G029800 Glyma.14G030000 Glyma.14G030500 Glyma.14G030700 Glyma.14G031300 Glyma.14G033500 Glyma.14G036200
Glyma.14G036400 Glyma.14G036600 Glyma.14G037200 Glyma.14G041700 Glyma.14G042700 Glyma.14G043100 Glyma.14G043600 Glyma.14G043700 Glyma.14G044400 Glyma.14G044700 Glyma.14G045400 Glyma.14G045900 Glyma.14G046500 Glyma.14G046600 Glyma.14G046700 Glyma.14G046900 Glyma.14G047400 Glyma.14G048200 Glyma.14G048300 Glyma.14G048400 Glyma.14G048900 Glyma.14G050200 Glyma.14G051300 Glyma.14G052600 Glyma.14G053400
Glyma.14G053800 Glyma.14G055200 Glyma.14G055300 Glyma.14G055600 Glyma.14G056600 Glyma.14G056700 Glyma.14G057900 Glyma.14G058100 Glyma.14G058200 Glyma.14G058500 Glyma.14G058900 Glyma.14G059000 Glyma.14G059200 Glyma.14G059600 Glyma.14G060200 Glyma.14G061600 Glyma.14G062300 Glyma.14G062800 Glyma.14G063300 Glyma.14G063400 Glyma.14G063500 Glyma.14G063600 Glyma.14G064300 Glyma.14G065000 Glyma.14G066300
Glyma.14G067300 Glyma.14G068900 Glyma.14G069200 Glyma.14G069400 Glyma.14G069600 Glyma.14G069700 Glyma.14G070800 Glyma.14G071400 Glyma.14G071500 Glyma.14G071700 Glyma.14G072100 Glyma.14G072200 Glyma.14G072800 Glyma.14G073000 Glyma.14G074100 Glyma.14G074300 Glyma.14G074700 Glyma.14G075000 Glyma.14G075300 Glyma.14G075500 Glyma.14G076100 Glyma.14G076200 Glyma.14G076700 Glyma.14G078000 Glyma.14G078900
Glyma.14G079500 Glyma.14G080100 Glyma.14G080600 Glyma.14G080700 Glyma.14G081800 Glyma.14G082300 Glyma.14G082500 Glyma.14G082900 Glyma.14G084800 Glyma.14G085100 Glyma.14G085200 Glyma.14G085300 Glyma.14G086600 Glyma.14G087500 Glyma.14G088500 Glyma.14G089300 Glyma.14G090600 Glyma.14G094400 Glyma.14G095200 Glyma.14G096000 Glyma.14G096100 Glyma.14G096700 Glyma.14G096800 Glyma.14G097000 Glyma.14G099400
Glyma.14G099700 Glyma.14G101500 Glyma.14G101900 Glyma.14G103800 Glyma.14G103900 Glyma.14G104300 Glyma.14G104600 Glyma.14G104800 Glyma.14G105300 Glyma.14G106200 Glyma.14G106700 Glyma.14G108500 Glyma.14G108700 Glyma.14G109100 Glyma.14G109300 Glyma.14G109600 Glyma.14G110100 Glyma.14G110500 Glyma.14G110900 Glyma.14G111800 Glyma.14G111900 Glyma.14G112600 Glyma.14G113200 Glyma.14G113900 Glyma.14G114200
Glyma.14G114500 Glyma.14G115400 Glyma.14G118100 Glyma.14G118200 Glyma.14G122900 Glyma.14G123300 Glyma.14G123700 Glyma.14G123900 Glyma.14G126200 Glyma.14G126700 Glyma.14G128100 Glyma.14G128200 Glyma.14G128900 Glyma.14G129100 Glyma.14G130100 Glyma.14G130800 Glyma.14G131700 Glyma.14G133900 Glyma.14G134100 Glyma.14G135600 Glyma.14G136900 Glyma.14G137200 Glyma.14G137300 Glyma.14G138200 Glyma.14G138500
Glyma.14G138700 Glyma.14G139300 Glyma.14G139400 Glyma.14G140700 Glyma.14G141700 Glyma.14G143300 Glyma.14G144400 Glyma.14G145500 Glyma.14G146900 Glyma.14G148200 Glyma.14G148300 Glyma.14G149000 Glyma.14G149200 Glyma.14G149700 Glyma.14G149900 Glyma.14G150800 Glyma.14G151000 Glyma.14G151400 Glyma.14G152400 Glyma.14G152700 Glyma.14G154400 Glyma.14G155100 Glyma.14G155600 Glyma.14G156900 Glyma.14G157300
Glyma.14G158000 Glyma.14G159200 Glyma.14G159900 Glyma.14G161200 Glyma.14G162400 Glyma.14G162700 Glyma.14G163000 Glyma.14G167100 Glyma.14G167400 Glyma.14G168900 Glyma.14G170600 Glyma.14G170700 Glyma.14G171700 Glyma.14G172100 Glyma.14G172200 Glyma.14G172300 Glyma.14G172500 Glyma.14G174100 Glyma.14G175100 Glyma.14G175300 Glyma.14G175700 Glyma.14G176100 Glyma.14G176700 Glyma.14G177500 Glyma.14G177600
Glyma.14G178100 Glyma.14G178900 Glyma.14G179100 Glyma.14G179500 Glyma.14G180500 Glyma.14G180700 Glyma.14G181000 Glyma.14G181200 Glyma.14G181300 Glyma.14G181400 Glyma.14G181700 Glyma.14G182100 Glyma.14G183500 Glyma.14G183800 Glyma.14G184700 Glyma.14G185500 Glyma.14G186000 Glyma.14G186100 Glyma.14G186300 Glyma.14G187000 Glyma.14G187200 Glyma.14G187400 Glyma.14G188100 Glyma.14G189000 Glyma.14G189300
Glyma.14G189500 Glyma.14G189600 Glyma.14G189900 Glyma.14G190000 Glyma.14G190600 Glyma.14G190800 Glyma.14G192500 Glyma.14G192700 Glyma.14G194100 Glyma.14G194800 Glyma.14G195000 Glyma.14G195100 Glyma.14G195200 Glyma.14G195300 Glyma.14G199300 Glyma.14G199900 Glyma.14G200400 Glyma.14G201200 Glyma.14G201500 Glyma.14G201900 Glyma.14G202900 Glyma.14G204800 Glyma.14G205000 Glyma.14G207100 Glyma.14G207300
Glyma.14G207800 Glyma.14G208000 Glyma.14G208300 Glyma.14G210200 Glyma.14G210500 Glyma.14G210600 Glyma.14G210700 Glyma.14G211000 Glyma.14G213700 Glyma.14G215200 Glyma.14G215400 Glyma.14G215700 Glyma.14G216100 Glyma.14G216200 Glyma.14G219900 Glyma.14G221300 Glyma.14G221800 Glyma.14G222500 Glyma.14G222900 Glyma.14G223500 Glyma.14G224500 Glyma.15G000400 Glyma.15G000700 Glyma.15G000900 Glyma.15G004300
Glyma.15G005300 Glyma.15G005900 Glyma.15G006700 Glyma.15G006900 Glyma.15G007200 Glyma.15G007800 Glyma.15G008100 Glyma.15G008800 Glyma.15G009300 Glyma.15G010500 Glyma.15G010700 Glyma.15G011700 Glyma.15G012000 Glyma.15G013000 Glyma.15G013100 Glyma.15G015300 Glyma.15G015800 Glyma.15G015900 Glyma.15G016500 Glyma.15G016700 Glyma.15G018000 Glyma.15G020800 Glyma.15G021000 Glyma.15G022000 Glyma.15G023300
Glyma.15G023800 Glyma.15G024000 Glyma.15G024700 Glyma.15G025500 Glyma.15G026700 Glyma.15G027800 Glyma.15G027900 Glyma.15G028300 Glyma.15G028500 Glyma.15G030800 Glyma.15G030900 Glyma.15G031100 Glyma.15G032500 Glyma.15G033500 Glyma.15G035100 Glyma.15G037600 Glyma.15G038400 Glyma.15G040000 Glyma.15G040300 Glyma.15G041800 Glyma.15G042200 Glyma.15G042500 Glyma.15G044300 Glyma.15G044400 Glyma.15G045200
Glyma.15G046300 Glyma.15G046800 Glyma.15G048600 Glyma.15G049000 Glyma.15G049300 Glyma.15G049400 Glyma.15G049500 Glyma.15G049800 Glyma.15G049900 Glyma.15G050500 Glyma.15G050600 Glyma.15G051300 Glyma.15G052300 Glyma.15G053100 Glyma.15G053500 Glyma.15G054000 Glyma.15G054400 Glyma.15G056400 Glyma.15G056500 Glyma.15G057000 Glyma.15G057800 Glyma.15G057900 Glyma.15G060500 Glyma.15G061300 Glyma.15G061500
Glyma.15G062300 Glyma.15G062500 Glyma.15G062700 Glyma.15G064600 Glyma.15G065400 Glyma.15G066600 Glyma.15G068300 Glyma.15G069200 Glyma.15G069400 Glyma.15G070700 Glyma.15G071300 Glyma.15G071700 Glyma.15G071900 Glyma.15G072000 Glyma.15G072300 Glyma.15G072400 Glyma.15G072900 Glyma.15G073000 Glyma.15G073400 Glyma.15G075500 Glyma.15G075600 Glyma.15G076200 Glyma.15G077400 Glyma.15G077800 Glyma.15G078000
Glyma.15G080000 Glyma.15G080500 Glyma.15G081500 Glyma.15G082200 Glyma.15G083400 Glyma.15G084100 Glyma.15G084400 Glyma.15G084500 Glyma.15G087000 Glyma.15G087400 Glyma.15G088200 Glyma.15G088600 Glyma.15G089500 Glyma.15G091200 Glyma.15G093200 Glyma.15G093300 Glyma.15G093500 Glyma.15G093700 Glyma.15G094000 Glyma.15G095200 Glyma.15G096300 Glyma.15G097100 Glyma.15G097300 Glyma.15G098400 Glyma.15G099800
Glyma.15G102100 Glyma.15G102300 Glyma.15G102900 Glyma.15G103900 Glyma.15G105400 Glyma.15G106000 Glyma.15G106400 Glyma.15G106700 Glyma.15G106900 Glyma.15G107400 Glyma.15G109500 Glyma.15G110700 Glyma.15G111000 Glyma.15G111500 Glyma.15G111800 Glyma.15G112400 Glyma.15G112700 Glyma.15G112900 Glyma.15G113100 Glyma.15G114000 Glyma.15G114400 Glyma.15G114700 Glyma.15G115700 Glyma.15G116200 Glyma.15G117300
Glyma.15G117800 Glyma.15G118000 Glyma.15G118100 Glyma.15G118500 Glyma.15G119000 Glyma.15G120200 Glyma.15G120700 Glyma.15G122600 Glyma.15G123000 Glyma.15G123100 Glyma.15G123600 Glyma.15G125500 Glyma.15G126100 Glyma.15G126300 Glyma.15G126400 Glyma.15G126600 Glyma.15G127300 Glyma.15G127400 Glyma.15G127600 Glyma.15G127700 Glyma.15G128200 Glyma.15G128300 Glyma.15G129200 Glyma.15G129400 Glyma.15G129700
Glyma.15G130500 Glyma.15G130700 Glyma.15G130800 Glyma.15G131300 Glyma.15G131500 Glyma.15G132000 Glyma.15G133200 Glyma.15G134200 Glyma.15G134900 Glyma.15G135300 Glyma.15G137000 Glyma.15G137300 Glyma.15G137400 Glyma.15G137600 Glyma.15G139800 Glyma.15G140700 Glyma.15G142900 Glyma.15G143000 Glyma.15G143100 Glyma.15G143300 Glyma.15G143400 Glyma.15G144700 Glyma.15G145200 Glyma.15G145600 Glyma.15G150000
Glyma.15G150700 Glyma.15G151800 Glyma.15G153300 Glyma.15G155500 Glyma.15G155900 Glyma.15G156900 Glyma.15G157500 Glyma.15G158000 Glyma.15G158300 Glyma.15G158700 Glyma.15G160500 Glyma.15G161000 Glyma.15G162500 Glyma.15G163500 Glyma.15G163600 Glyma.15G164500 Glyma.15G164900 Glyma.15G166500 Glyma.15G167400 Glyma.15G167700 Glyma.15G168100 Glyma.15G168200 Glyma.15G168400 Glyma.15G169400 Glyma.15G169700
Glyma.15G171800 Glyma.15G171900 Glyma.15G173300 Glyma.15G173400 Glyma.15G175800 Glyma.15G176000 Glyma.15G176300 Glyma.15G177000 Glyma.15G177400 Glyma.15G177900 Glyma.15G180100 Glyma.15G180200 Glyma.15G182600 Glyma.15G182700 Glyma.15G183100 Glyma.15G183300 Glyma.15G183400 Glyma.15G183600 Glyma.15G187500 Glyma.15G188100 Glyma.15G189200 Glyma.15G190300 Glyma.15G190600 Glyma.15G190800 Glyma.15G190900
Glyma.15G191500 Glyma.15G191600 Glyma.15G191700 Glyma.15G192600 Glyma.15G192800 Glyma.15G194200 Glyma.15G194500 Glyma.15G195000 Glyma.15G195400 Glyma.15G195600 Glyma.15G196300 Glyma.15G196400 Glyma.15G196800 Glyma.15G197100 Glyma.15G198300 Glyma.15G200900 Glyma.15G201400 Glyma.15G201700 Glyma.15G202100 Glyma.15G202200 Glyma.15G202500 Glyma.15G203100 Glyma.15G203300 Glyma.15G203900 Glyma.15G204600
Glyma.15G204700 Glyma.15G205700 Glyma.15G207200 Glyma.15G207400 Glyma.15G210300 Glyma.15G211400 Glyma.15G211600 Glyma.15G211900 Glyma.15G213200 Glyma.15G213700 Glyma.15G214200 Glyma.15G216400 Glyma.15G216700 Glyma.15G217200 Glyma.15G217400 Glyma.15G217500 Glyma.15G218400 Glyma.15G218500 Glyma.15G219500 Glyma.15G220000 Glyma.15G220200 Glyma.15G220600 Glyma.15G220800 Glyma.15G221600 Glyma.15G222500

Regulon: Glyma.15G022800 targets
